A KEGG organism pathway
Organism: Desulfofarcimen acetoxidans (Prokaryotes > Bacteria > Clostridia > Desulfofarcimen)
The steps and any description are KEGG's general ones. This genome's genes are matched to them by orthology.

Reactions
  L-Tyrosine <=> 3-(4-Hydroxyphenyl)pyruvate. L-Tyrosine + 2-Oxoglutarate <=> 3-(4-Hydroxyphenyl)pyruvate + L-Glutamate (R00734, EC 2.6.1.1, 2.6.1.9). Catalysed by aspartate aminotransferase: Dtox_2321; histidinol-phosphate aminotransferase: Dtox_0753, Dtox_0926; aspartate aminotransferase: Dtox_1313.
  3,4-Dihydroxyphenylethyleneglycol <=> 3,4-Dihydroxymandelaldehyde. 3,4-Dihydroxyphenylethyleneglycol + NAD+ <=> 3,4-Dihydroxymandelaldehyde + NADH + H+ (R04880, EC 1.1.1.1). Catalysed by acetaldehyde dehydrogenase / alcohol dehydrogenase: Dtox_1709; alcohol dehydrogenase: Dtox_2962.

Compounds on the reference map, across all species
Pyruvate; Succinate; L-Tyrosine; Fumarate; Phenol; Acetoacetate; Succinate semialdehyde; 3,4-Dihydroxy-L-phenylalanine; Tyramine; Hydroquinone; Homogentisate; L-Noradrenaline; 2,5-Dihydroxybenzoate; 4-Hydroxyphenylacetate; L-Adrenaline; 4-Coumarate; Dopaquinone; 4-Maleylacetoacetate; 3,5-Diiodo-L-tyrosine; 4-Fumarylacetoacetate; 3,4-Dihydroxyphenylacetate; 3-(4-Hydroxyphenyl)pyruvate; Maleic acid; L-Dopachrome; Thyroxine; Rosmarinate; Maleylpyruvate; N-Methyltyramine; Triiodothyronine; 3-Fumarylpyruvate; 3-Iodo-L-tyrosine; 2-Oxohept-3-enedioate; 4-Chlorophenylacetate; Dopamine; 4-Hydroxyphenylacetaldehyde; (R)-3-(4-Hydroxyphenyl)lactate; 3,4-Dihydroxyphenylacetaldehyde; 3-(3,4-Dihydroxyphenyl)pyruvate; 5-Carboxy-2-oxohept-3-enedioate; 5,6-Dihydroxyindole-2-carboxylate; 5-Carboxymethyl-2-hydroxymuconate; 3-Amino-3-(4-hydroxyphenyl)propanoate; 2-Hydroxy-5-carboxymethylmuconate semialdehyde; 4-(L-Alanin-3-yl)-2-hydroxy-cis,cis-muconate 6-semialdehyde; 5-(L-Alanin-3-yl)-2-hydroxy-cis,cis-muconate 6-semialdehyde; 4-Hydroxyphenylacetyl-CoA; 2-Hydroxy-3-(4-hydroxyphenyl)propenoate; 3,4-Dihydroxyphenylethyleneglycol; 3,4-Dihydroxymandelaldehyde; 5,6-Dihydroxyindole; Indole-5,6-quinone; 3,4-Dihydroxymandelate; 3-Methoxy-4-hydroxyphenylacetaldehyde; Homovanillate; 3-Methoxy-4-hydroxyphenylglycolaldehyde; 3-Methoxy-4-hydroxymandelate; Gentisate aldehyde; 3-Methoxytyramine; L-Metanephrine; L-Normetanephrine; 3-Hydroxyphenylacetate; 3-Methoxy-4-hydroxyphenylethyleneglycol; 4-Hydroxyphenylacetylglutamic acid; p-Hydroxyphenylacetylglycine; 2-Hydroxyhepta-2,4-dienedioate; 2-Carboxy-2,3-dihydro-5,6-dihydroxyindole; 4-Hydroxyphenylethanol; Salidroside; Stizolobate; Stizolobinate; Hordenine; 2,4-Dihydroxyhept-2-enedioate; 3,4-Dihydroxyphenylpropanoate; Cysteinyldopa; Phaeomelanin; Eumelanin; 5,6-Indolequinone-2-carboxylic acid; (R)-3-(3,4-Dihydroxyphenyl)lactate

Name of this pathway: Tyrosine metabolism - Desulfofarcimen acetoxidans
KEGG pathway dae00350
Class: Metabolism > Amino acid metabolism

Related pathways
  Citrate cycle (TCA cycle); Phenylalanine metabolism; Phenylalanine, tyrosine and tryptophan biosynthesis; Pyruvate metabolism; Butanoate metabolism
